Pathway: Homologous recombination - Arthrobacter alpinus A3
KEGG pathway arw03440
Organism: Arthrobacter alpinus A3 (Prokaryotes > Bacteria > Actinomycetota > Arthrobacter)
Derived from the reference map by orthology, which does not show that the pathway is active here.
Class: Genetic Information Processing > Replication and repair

## Genes
- MB46_19275: single-stranded DNA-binding protein [K03111]
- MB46_16300: single-stranded DNA-binding protein [K03111]
- MB46_09150: hypothetical protein [K03111]
- MB46_19600: hypothetical protein [K03111]
- MB46_16115: recombinase RecF [K03629]
- MB46_04665: DNA repair protein RecO [K03584]
- MB46_14685: recombination protein RecR [K06187]
- MB46_03910: DNA recombination/repair protein RecA [K03553]
- MB46_04940: DNA polymerase I [K02335; EC 2.7.7.7]
- MB46_08670: Holliday junction ATP-dependent DNA helicase RuvA [K03550]
- MB46_08665: ATP-dependent DNA helicase RuvB [K03551; EC 5.6.2.4]
- MB46_08675: Holliday junction resolvase [K01159; EC 3.1.21.10]
- MB46_09815: ATP-dependent DNA helicase RecG [K03655; EC 5.6.2.4]
- MB46_08185: DNA polymerase III subunit alpha [K02337; EC 2.7.7.7]
- MB46_16105: DNA polymerase III subunit beta [K02338; EC 2.7.7.7]
- MB46_14680: hypothetical protein [K02343; EC 2.7.7.7]
- MB46_04575: DNA polymerase III subunit delta [K02340; EC 2.7.7.7]
- MB46_19010: DNA polymerase III subunit delta' [K02341; EC 2.7.7.7]
- MB46_09440: hypothetical protein [K02342; EC 2.7.7.7]
- MB46_12000: DNA polymerase III subunit epsilon [K02342; EC 2.7.7.7]
- MB46_10690: exonuclease [K02342; EC 2.7.7.7]
- MB46_08440: primosomal protein N' [K04066; EC 5.6.2.4]
